Adenosylcobalamin biosynthesis in Williamsia limnetica

Class: Cofactor biosynthesis. Proteins placed by automatic annotation (unreviewed entries).

Sub-pathway: cob(II)yrinate a,c-diamide from precorrin-2 (aerobic route)
Step 9 of 10: hydrogenobyrinic acid a,c-diamide synthase (glutamine-hydrolyzing) (EC 6.3.5.9). Genes: cobB (DFR67_11777, A0A318RIH8)
  hydrogenobyrinate + 2 L-glutamine + 2 ATP + 2 H2O = hydrogenobyrinate a,c-diamide + 2 L-glutamate + 2 ADP + 2 phosphate + 2 H(+) [RHEA:12544]

Sub-pathway: adenosylcobalamin from cob(II)yrinate a,c-diamide
Step 2 of 7: corrinoid adenosyltransferase (EC 2.5.1.17). Genes: DFR67_12182 (A0A318RTW7)
  2 cob(II)yrinate a,c diamide + reduced [electron-transfer flavoprotein] + 2 ATP = 2 adenosylcob(III)yrinate a,c-diamide + 2 triphosphate + oxidized [electron-transfer flavoprotein] + 3 H(+) [RHEA:11528]
  2 cob(II)alamin + reduced [electron-transfer flavoprotein] + 2 ATP = 2 adenosylcob(III)alamin + 2 triphosphate + oxidized [electron-transfer flavoprotein] + 3 H(+) [RHEA:28671]
Step 7 of 7: adenosylcobinamide-GDP ribazoletransferase (EC 2.7.8.26). Genes: cobS (DFR67_11034, A0A318RYE8)
  alpha-ribazole + adenosylcob(III)inamide-GDP = adenosylcob(III)alamin + GMP + H(+) [RHEA:16049]
  alpha-ribazole 5'-phosphate + adenosylcob(III)inamide-GDP = adenosylcob(III)alamin 5'-phosphate + GMP + H(+) [RHEA:23560]

Not placed at a step:
Member: nicotinate-nucleotide--dimethylbenzimidazole phosphoribosyltransferase (EC 2.4.2.21). Genes: cobT (DFR67_11033, A0A318RLV8)
  5,6-dimethylbenzimidazole + nicotinate beta-D-ribonucleotide = alpha-ribazole 5'-phosphate + nicotinate + H(+) [RHEA:11196]
Other members. Genes: cobQ (DFR67_11785, A0A318RP55), DFR67_101299 (A0A318RPW0), DFR67_101302 (A0A318RT63), DFR67_101300 (A0A318RTG2), DFR67_101303 (A0A318RW21), DFR67_101301 (A0A318S2J8)
